# Pseudomonas sp. LPH1

Carbohydrate-active enzymes of this genome, by CAZy family (locus or protein name [GenBank protein]).
Taxonomy ID: 1898684
Lineage: cellular organisms; Bacteria; Pseudomonadati; Pseudomonadota; Gammaproteobacteria; Pseudomonadales; Pseudomonadaceae; Pseudomonas; unclassified Pseudomonas
Glycoside Hydrolases (GH) in 23 proteins; GlycosylTransferases (GT) in 30 proteins; Polysaccharide Lyases (PL) in 5 proteins; Carbohydrate Esterases (CE) in 2 proteins; Carbohydrate-Binding Modules (CBM) in 6 proteins

GH3
  BHQ29_05960 [AQZ36100.1]
  BHQ29_14445 [AQZ34358.1]
GH13
  BHQ29_10760 (fragment) [AQZ33718.1]
  BHQ29_05025 [AQZ32699.1]
  BHQ29_10750 [AQZ33716.1]
  BHQ29_10680 [AQZ33703.1]
  BHQ29_10675 [AQZ33702.1]
GH23
  BHQ29_21435 [AQZ35586.1]
  BHQ29_11695 [AQZ33885.1]
  BHQ29_14520 [AQZ34372.1]
  BHQ29_04855 [AQZ32669.1]
GH23+CBM50+CBM50+CBM50
  BHQ29_10050 [AQZ33592.1]
GH33
  BHQ29_21920 [AQZ35676.1]
GH73
  BHQ29_08060 [AQZ33243.1]
GH77
  BHQ29_10755 [AQZ33717.1]
GH103
  BHQ29_02870 [AQZ32320.1]
GH114
  BHQ29_20990 (fragment) [AQZ35510.1]
GH166+CE21
  BHQ29_21335 [AQZ35569.1]
GH186
  BHQ29_05965 (MdoG) [AQZ32869.1]
GHnc
  BHQ29_14235 [AQZ34326.1]
  BHQ29_02875 [AQZ32321.1]
GT2
  BHQ29_17135 [AQZ34822.1]
  BHQ29_07810 [AQZ33199.1]
  BHQ29_00515 [AQZ36025.1]
  BHQ29_19540 [AQZ35252.1]
  BHQ29_00465 [AQZ31899.1]
  BHQ29_05970 [AQZ32870.1]
GT4
  BHQ29_21310 [AQZ35564.1]
  BHQ29_19385 [AQZ35223.1]
  BHQ29_17230 [AQZ34838.1]
  BHQ29_13060 [AQZ34123.1]
  BHQ29_19335 [AQZ35216.1]
  BHQ29_19350 [AQZ35218.1]
GT5
  BHQ29_10765 [AQZ33719.1]
GT9
  BHQ29_19390 [AQZ35224.1]
  BHQ29_19395 [AQZ35225.1]
GT19
  BHQ29_07045 [AQZ33065.1]
GT20
  BHQ29_06500 [AQZ32964.1]
GT28
  BHQ29_17485 [AQZ34883.1]
GT30
  BHQ29_19230 [AQZ35195.1]
GT35
  BHQ29_10710 [AQZ33708.1]
GT51
  BHQ29_18520 [AQZ35066.1]
  BHQ29_04010 [AQZ32524.1]
  BHQ29_01065 [AQZ32007.1]
  BHQ29_19765 [AQZ35288.1]
GT104
  BHQ29_11225 [AQZ33803.1]
GT119
  BHQ29_02865 [AQZ32319.1]
  BHQ29_17490 [AQZ34884.1]
GT121
  BHQ29_19320 [AQZ35213.1]
GTnc+GT2
  BHQ29_08075 [AQZ33246.1]
PL5
  BHQ29_17165 (AlgL) [AQZ34827.1]
  BHQ29_07770 [AQZ33192.1]
PL7
  BHQ29_10545 (fragment) [AQZ36169.1]
  BHQ29_07760 [AQZ33190.1]
  BHQ29_20165 [AQZ35360.1]
CE11
  BHQ29_17455 [AQZ34878.1]
CBM48+GH13
  BHQ29_10685 [AQZ33704.1]
  BHQ29_10740 [AQZ33714.1]
CBM50
  BHQ29_07140 [AQZ36117.1]
  BHQ29_22155 [AQZ35723.1]
  BHQ29_19125 [AQZ35176.1]